Bcl2l13
Organism: Rattus norvegicus (translated from human by orthology)
Identifier: A0A8I6ABQ2

Regulation collected from pathway and interaction resources:
1. A0A0G2JSI8 regulates transcription of Bcl2l13 [HTRIdb; PMID 20610535]
2. Foxo1 (Forkhead box protein O1) induces transcription of Bcl2l13 [TFactS; PMID 15632117]
3. Zic1 induces transcription of Bcl2l13 [TRRUST, DoRothEA confidence D; PMID 20713527]
4. Binding partners, no direction known: Gabarapl2 [HPRD, IntAct, SPIKE; PMID 16189514, 25416956]; Plp1 [HINT, HuRI, IntAct; PMID 26871637, 32296183]